Organism: Salicibibacter kimchii NKC1-1, genome GCF_003336365.1 (Bacilli); 7 of 9 orthologous groups of one pathway present.

- SecA, Preprotein translocase subunit SecA (COG0653): DT065_RS09895 (WP_114372963.1, 844 aa)
- SecE, Preprotein translocase subunit SecE (COG0690): DT065_RS11855 (WP_114373600.1, 71 aa)
- SecG, Protein translocase subunit SecG (COG1314): DT065_RS09660 (WP_114372871.1, 77 aa)
- SecY, Preprotein translocase subunit SecY (COG0201): DT065_RS12025 (WP_114373684.1, 431 aa)
- Srp, Signal recognition particle GTPase Srp/Ffh (COG0541): DT065_RS04845 (WP_114371383.1, 450 aa)
- FtsY, Signal recognition particle GTPase FtsY (COG0552): DT065_RS04860 (WP_114371388.1, 329 aa)
- YidC, Membrane protein insertase Oxa1/YidC/SpoIIIJ (COG0706): DT065_RS11010 (WP_114373335.1, 255 aa), DT065_RS18225 (WP_114376436.1, 247 aa)
Not found in this genome: SecB (COG1952), Oxa1 (COG1422)

Pathway or system: Sec pathway.
